Organism: Solanum lycopersicum
Source: MapMan bin assignment (PLAZA 5.0)

Genes assigned to this bin (3):
- Solyc01g103360.4
- Solyc06g064800.2
- Solyc11g031950.1

MapMan bin: Cell wall organisation > hemicellulose > xylan > modification and degradation > glucuronoxylan 4-O-methyltransferase
Identifier: 21.2.2.2.3
Parent bin: Cell wall organisation > hemicellulose > xylan > modification and degradation
